Carbohydrate-active enzymes of one genome, by CAZy family (locus or protein name [GenBank protein]).
Glycoside Hydrolases (GH) in 62 proteins; GlycosylTransferases (GT) in 52 proteins; Polysaccharide Lyases (PL) in 3 proteins; Carbohydrate Esterases (CE) in 3 proteins; Carbohydrate-Binding Modules (CBM) in 11 proteins

GH1 (1): WLP81_02770 [WYK81665.1]
GH2 (4): WLP81_07075 [WYK82492.1]; WLP81_15415 [WYK80371.1]; WLP81_02145 [WYK81546.1]; WLP81_07690 [WYK82610.1]
GH3 (4): WLP81_06765 [WYK82432.1]; WLP81_06060 (BglX) [WYK82302.1]; WLP81_02895 [WYK81690.1]; WLP81_15010 [WYK80291.1]
GH5+CBM6 (1): WLP81_01235 [WYK81373.1]
GH13 (2): WLP81_15535 [WYK80394.1]; WLP81_07150 [WYK82507.1]
GH16 (1): WLP81_16695 [WYK80620.1]
GH18 (5): WLP81_12705 (Endof3) [WYK79846.1]; WLP81_12700 [WYK79845.1]; WLP81_16255 [WYK80537.1]; WLP81_07090 [WYK82495.1]; WLP81_05080 (Endof1) [WYK82112.1]
GH18+CE4+GT2 (1): WLP81_01025 [WYK81331.1]
GH19 (1): WLP81_12530 [WYK79811.1]
GH20 (3): WLP81_17115 [WYK80703.1]; WLP81_15370 [WYK80362.1]; WLP81_10675 [WYK79455.1]
GH20+CBM32 (1): WLP81_01400 [WYK81401.1]
GH23 (1): WLP81_16590 [WYK80599.1]
GH25 (1): WLP81_12155 [WYK79740.1]
GH27 (1): WLP81_16290 [WYK80544.1]
GH29 (6): WLP81_19115 [WYK81090.1]; WLP81_06250 [WYK82337.1]; WLP81_02900 [WYK81691.1]; WLP81_02140 [WYK81545.1]; WLP81_09420 [WYK82942.1]; WLP81_15425 [WYK80373.1]
GH31+CBM32 (1): WLP81_18380 [WYK80949.1]
GH35 (1): WLP81_07510 [WYK82574.1]
GH36 (1): WLP81_16320 [WYK80550.1]
GH37 (1): WLP81_01725 [WYK81463.1]
GH43+CBM32 (1): WLP81_18655 [WYK81000.1]
GH63 (1): WLP81_18225 [WYK80918.1]
GH65 (1): WLP81_01780 [WYK81474.1]
GH73 (1): WLP81_02095 [WYK81536.1]
GH73+CBM50+CBM50 (1): WLP81_12435 [WYK79795.1]
GH88 (1): WLP81_16340 [WYK80554.1]
GH89 (1): WLP81_06700 [WYK82420.1]
GH92 (3): WLP81_11445 [WYK79600.1]; WLP81_18045 [WYK80884.1]; WLP81_06715 [WYK82999.1]
GH95 (2): WLP81_12850 [WYK79875.1]; WLP81_07035 [WYK82484.1]
GH97 (2): WLP81_08060 [WYK82681.1]; WLP81_18230 [WYK80919.1]
GH109 (1): WLP81_01950 [WYK81507.1]
GH123 (1): WLP81_15355 [WYK80359.1]
GH125 (1): WLP81_18095 [WYK80894.1]
GH130 (2): WLP81_00525 [WYK81233.1]; WLP81_00080 [WYK81144.1]
GH144 (1): WLP81_06065 [WYK82303.1]
GH154 (1): WLP81_15635 [WYK80414.1]
GH171 (1): WLP81_13965 [WYK80094.1]
GHnc (1): WLP81_07385 [WYK82549.1]
GT1 (1): WLP81_11125 [WYK79544.1]
GT2 (18): WLP81_05950 [WYK82282.1]; WLP81_18880 [WYK81044.1]; WLP81_16315 [WYK80549.1]; WLP81_04845 [WYK82066.1]; WLP81_10735 [WYK79467.1]; WLP81_10695 [WYK79459.1]; WLP81_05930 [WYK82278.1]; WLP81_06360 [WYK82359.1]; WLP81_10720 [WYK79464.1]; WLP81_04085 [WYK81918.1]; WLP81_05955 [WYK82283.1]; WLP81_05900 [WYK82273.1]; WLP81_04840 [WYK82065.1]; WLP81_02190 [WYK81555.1]; WLP81_05945 [WYK82281.1]; WLP81_18155 [WYK80905.1]; WLP81_02645 [WYK81641.1]; WLP81_10250 [WYK79376.1]
GT4 (14): WLP81_05785 [WYK82250.1]; WLP81_05890 [WYK82271.1]; WLP81_05800 [WYK82253.1]; WLP81_02025 [WYK81522.1]; WLP81_05750 [WYK82243.1]; WLP81_18890 [WYK81046.1]; WLP81_04855 [WYK82068.1]; WLP81_05775 [WYK82248.1]; WLP81_05885 [WYK82270.1]; WLP81_06770 (BshA) [WYK82433.1]; WLP81_10725 [WYK79465.1]; WLP81_05780 [WYK82249.1]; WLP81_05880 [WYK82269.1]; WLP81_05795 [WYK82252.1]
GT5 (2): WLP81_18110 [WYK80896.1]; WLP81_05635 (fragment) [WYK82221.1]
GT8 (1): WLP81_05925 [WYK82277.1]
GT14 (2): WLP81_05905 [WYK82274.1]; WLP81_05910 [WYK82994.1]
GT19 (1): WLP81_10985 (LpxB) [WYK79516.1]
GT28 (1): WLP81_09810 (MurG) [WYK79291.1]
GT30 (1): WLP81_10840 [WYK79488.1]
GT32 (3): WLP81_18375 [WYK80948.1]; WLP81_05915 (fragment) [WYK82275.1]; WLP81_04380 [WYK81976.1]
GT35 (1): WLP81_15335 (GlgP) [WYK80355.1]
GT51 (2): WLP81_08840 [WYK82834.1]; WLP81_02455 (MtgA) [WYK81606.1]
GT119 (2): WLP81_09805 [WYK79290.1]; WLP81_09185 (RodA) [WYK82897.1]
GT129 (1): WLP81_05895 [WYK82272.1]
GTnc (1): WLP81_05325 [WYK82161.1]
PL8 (2): WLP81_05175 [WYK82131.1]; WLP81_05180 [WYK82132.1]
PL35 (1): WLP81_05155 [WYK82127.1]
CE11 (1): WLP81_03205 [WYK81749.1]
CE14 (1): WLP81_10890 (Bshb1) [WYK79498.1]
CBM13 (1): WLP81_17740 [WYK80824.1]
CBM20+CBM20+GH77 (1): WLP81_11115 [WYK79542.1]
CBM32 (1): WLP81_17030 [WYK80686.1]
CBM48+GH13 (1): WLP81_18105 (GlgB) [WYK83032.1]
CBM50+CBM50+CBM50+CBM50 (1): WLP81_07945 [WYK82659.1]
CBMnc (1): WLP81_07100 [WYK82497.1]

This is Elizabethkingia anophelis 2024CK-00125.